AGORA2 Helicobacter rodentium ATCC 700285: Lipopolysaccharide biosynthesis
Organism: Helicobacter rodentium ATCC 700285
30 reactions and 18 genes.
Reactions are grouped by the subsystem they have in other AGORA2 strains.

reaction | equation | compartment | EC | gene rule | PMID
KDOPSr: 3-deoxy-D-manno-octulosonic-acid 8-phosphate synthease, reversible | D-Arabinose 5-phosphate + H2O + Phosphoenolpyruvate <=> 3-Deoxy-D-manno-octulosonate 8-phosphate + phosphate | cytoplasm | 2.5.1.55 | kdsA [BS85_RS0107910] | -
KDOPP: 3-deoxy-manno-octulosonate-8-phosphatase | H2O + 3-Deoxy-D-manno-octulosonate 8-phosphate => 3-Deoxy-D-manno-2-octulosonate + phosphate | cytoplasm | 3.1.3.45 | BS85_RS0107245 | -
KDOCT2: 3-deoxy-manno-octulosonate cytidylyltransferase | CTP + 3-Deoxy-D-manno-2-octulosonate => CMP-3-deoxy-D-manno-octulosonate + Diphosphate | cytoplasm | 2.7.7.38 | kdsB [BS85_RS0103845] | -
CDOSKT: 3-deoxy-D-manno-octulosonic acid transferase | CMP-3-deoxy-D-manno-octulosonate + KDO-lipid IV(A) <=> CMP + H+ + KDO(2)-lipid IV(A) | cytoplasm | 2.4.99.13 | waaA [BS85_RS0101245] | -
EDTXS1: Endotoxin Synthesis (lauroyl transferase) | Dodecanoyl-ACP (n-C12:0ACP) + KDO(2)-lipid IV(A) => acyl carrier protein + KDO(2)-lipid IV(A) with laurate | cytoplasm | 2.3.1.- | BS85_RS0102020 | -
EDTXS2: Endotoxin Synthesis (myristoyl transferase) | KDO(2)-lipid IV(A) with laurate + Myristoyl-ACP (n-C14:0ACP) => acyl carrier protein + KDO(2)-lipid (A) | cytoplasm | 2.3.1.- | - | -
HEPT1: heptosyltransferase I (LPS core synthesis) | ADP-L-glycero-D-manno-heptose + KDO(2)-lipid (A) => ADP + H+ + heptosyl-kdo2-lipidA | cytoplasm | 2.4.1.- | waaC [BS85_RS0102025] | -
HEPT2: heptosyltransferase II (LPS core synthesis) | ADP-L-glycero-D-manno-heptose + heptosyl-kdo2-lipidA => ADP + H+ + heptosyl-heptosyl-kdo2-lipidA | cytoplasm | 2.4.1.- | BS85_RS0106615 or BS85_RS0106610 or waaF [BS85_RS0103525] or BS85_RS0106600 | -
HEPK1: LPS heptose kinase I (LPS core synthesis) | ATP + heptosyl-heptosyl-kdo2-lipidA => ADP + H+ + phospho-heptosyl-heptosyl-kdo2-lipidA | cytoplasm | 2.7.1.166 | - | -
HEPT3: heptosyltransferase III (LPS core synthesis) | ADP-L-glycero-D-manno-heptose + phospho-heptosyl-heptosyl-kdo2-lipidA => ADP + H+ + heptosyl-phospho-heptosyl-heptosyl-kdo2-lipidA | cytoplasm | 2.4.1.- | BS85_RS0102015 | -
HEPK2: LPS heptose kinase II (LPS core synthesis) | ATP + heptosyl-phospho-heptosyl-heptosyl-kdo2-lipidA => ADP + H+ + phospho-heptosyl-phospho-heptosyl-heptosyl-kdo2-lipidA | cytoplasm | 2.7.1.167 | - | -
MOAT3C: 3-deoxy-D-manno-octulosonic acid transferase III (LPS core biosynthesis) | CMP-3-deoxy-D-manno-octulosonate + phospho-heptosyl-phospho-heptosyl-heptosyl-kdo2-lipidA => CMP + H+ + kdo-phospho-heptosyl-phospho-heptosyl-heptosyl-kdo2-lipidA | cytoplasm | 2.4.99.12 | - | -
RHAT1: rhamnosyltransferase I (LPS core biosynthesis) | dTDP-L-rhamnose + kdo-phospho-heptosyl-phospho-heptosyl-heptosyl-kdo2-lipidA => dTDP + H+ + inner core oligosaccharide lipid A (E coli) | cytoplasm | 2.4.1.- | - | -
GLCTR1: glucosyltransferase I (LPS core synthesis) | inner core oligosaccharide lipid A (E coli) + UDPglucose => glucosyl-inner core oligosaccharide lipid A + H+ + UDP | cytoplasm | 2.4.1.- | BS85_RS0103530 | -
GALT1: galactosyltransferase I (LPS core synthesis) | glucosyl-inner core oligosaccharide lipid A + UDPglucose => galactosyl-glucosyl-inner core oligosaccharide lipid A + H+ + UDP | cytoplasm | 2.4.1.- | - | -
GLCTR2: glucosyltransferase II (LPS core synthesis) | galactosyl-glucosyl-inner core oligosaccharide lipid A + UDPglucose => glucosyl-galactosyl-glucosyl-inner core oligosaccharide lipid A + H+ + UDP | cytoplasm | 2.4.1.- | - | -
GLCTR3: glucosyltransferase III (LPS core synthesis) | glucosyl-galactosyl-glucosyl-inner core oligosaccharide lipid A + UDPglucose => glucosyl-glucosyl-galactosyl-glucosyl-inner core oligosaccharide lipid A + H+ + UDP | cytoplasm | 2.4.1.- | - | -
HEPT4: heptosyltransferase IV (LPS core synthesis) | ADP-L-glycero-D-manno-heptose + glucosyl-glucosyl-galactosyl-glucosyl-inner core oligosaccharide lipid A => ADP + core oligosaccharide lipid A + H+ | cytoplasm | 2.4.1.56 | - | -
MOAT: 3-deoxy-D-manno-octulosonic acid transferase | CMP-3-deoxy-D-manno-octulosonate + 2,3,23-Tetrakis(beta-hydroxymyristoyl)-D-glucosaminyl-1,6-beta-D-glucosamine 1,4-bisphosphate => CMP + H+ + KDO-lipid IV(A) | cytoplasm | 2.4.99.12 | waaA [BS85_RS0101245] | -
S7PIr: sedoheptulose 7-phosphate isomerase (reversible) | Sedoheptulose 7-phosphate <=> D-Glycero-D-manno-heptose 7-phosphate | cytoplasm | 5.3.1.- | - | -
GMHEPK: D-glycero-D-manno-heptose 7-phosphate kinase | ATP + D-Glycero-D-manno-heptose 7-phosphate => ADP + D-Glycero-D-manno-heptose 1,7-bisphosphate + H+ | cytoplasm | 2.7.1.167, 2.7.7.70 | - | -
GMHEPPA: D-glycero-D-manno-heptose 1,7-bisphosphate phosphatase | D-Glycero-D-manno-heptose 1,7-bisphosphate + H2O => D-Glycero-D-manno-heptose 1-phosphate + phosphate | cytoplasm | 3.1.3.82, 3.1.3.83 | BS85_RS0102990 | -
GMHEPAT: D-glycero-D-manno-hepose 1-phosphate adenyltransferase | ATP + D-Glycero-D-manno-heptose 1-phosphate + H+ => ADP-D-glycero-D-manno-heptose + Diphosphate | cytoplasm | 2.7.1.167, 2.7.7.70 | - | -
AGMHE: ADP-D-glycero-D-manno-heptose epimerase | ADP-D-glycero-D-manno-heptose => ADP-L-glycero-D-manno-heptose | cytoplasm | 5.1.3.20 | rfaD [BS85_RS0109085] | -
TDPDRRr: dTDP-4-dehydrorhamnose reductase, reversible | dTDP-4-dehydro-6-deoxy-L-mannose(2-) + H+ + NADPH <=> dTDP-L-rhamnose + NADP+ | cytoplasm | 1.1.1.133 | - | -
UHGADA: UDP-3-O-acetylglucosamine deacetylase | H2O + UDP-3-O-(3-hydroxytetradecanoyl)-N-acetylglucosamine => Acetate + UDP-3-O-(3-hydroxytetradecanoyl)-D-glucosamine | cytoplasm | 3.5.1.108 | lpxC [BS85_RS0106810] | -
U23GAAT: UDP-3-O-(3-hydroxymyristoyl)glucosamine acyltransferase | (R)-3-Hydroxytetradecanoyl-[acyl-carrier protein] + UDP-3-O-(3-hydroxytetradecanoyl)-D-glucosamine => acyl carrier protein + H+ + UDP-2,3-bis(3-hydroxytetradecanoyl)glucosamine | cytoplasm | 2.3.1.191 | lpxD [BS85_RS0108795] | -
LPADSS: Lipid A disaccaride synthase | 2,3-Bis(3-hydroxytetradecanoyl)-beta-D-glucosaminyl 1-phosphate + UDP-2,3-bis(3-hydroxytetradecanoyl)glucosamine => H+ + Lipid A Disaccharide + UDP | cytoplasm | 2.4.1.182 | lpxB [BS85_RS0102290] | -
TDSK: Tetraacyldisaccharide 4kinase | ATP + Lipid A Disaccharide => ADP + H+ + 2,3,23-Tetrakis(beta-hydroxymyristoyl)-D-glucosaminyl-1,6-beta-D-glucosamine 1,4-bisphosphate | cytoplasm | 2.7.1.130 | BS85_RS0108495 | -
USHD: UDP-sugar hydrolase | H2O + UDP-2,3-bis(3-hydroxytetradecanoyl)glucosamine => 2 H+ + 2,3-Bis(3-hydroxytetradecanoyl)-beta-D-glucosaminyl 1-phosphate + UMP | cytoplasm | 3.6.1.45 | - | -